Organism: Verticiella sediminum. Proteins placed by automatic annotation (unreviewed entries).

Sub-pathway: acetoacetate from (S)-3-hydroxy-3-methylglutaryl-CoA
Step 1 of 1: hydroxymethylglutaryl-CoA lyase (EC 4.1.3.4). Genes: FOZ76_12540 (A0A556AMN0)
  (3S)-3-hydroxy-3-methylglutaryl-CoA = acetoacetate + acetyl-CoA [RHEA:24404]

Pathway: (S)-3-hydroxy-3-methylglutaryl-CoA degradation (metabolic intermediate metabolism) in Verticiella sediminum.
